Organism: Thiohalorhabdus denitrificans. Proteins placed by automatic annotation (unreviewed entries).

Sub-pathway: glycolate from 2-phosphoglycolate
Step 1 of 1: phosphoglycolate phosphatase (EC 3.1.3.18). Genes: SAMN05661077_1733 (A0A0P9ESB0)
  2-phosphoglycolate + H2O = glycolate + phosphate [RHEA:14369]

Pathway: glycolate biosynthesis (organic acid metabolism) in Thiohalorhabdus denitrificans.
